Acetyl-CoA biosynthesis in Salmonella enterica subsp. enterica serovar Typhimurium str. 14028S

Class: Metabolic intermediate biosynthesis. Proteins placed by automatic annotation (unreviewed entries).

Sub-pathway: acetyl-CoA from acetate
Step 1 of 2: acetate kinase (EC 2.7.2.1). Genes: ackA (STM14_2882, A0A0F6B480)
  acetate + ATP = acetyl phosphate + ADP [RHEA:11352]
Step 2 of 2: phosphate acetyltransferase (EC 2.3.1.8). Genes: pta (STM14_2883, A0A0F6B481)
  acetyl-CoA + phosphate = acetyl phosphate + CoA [RHEA:19521]
